biotin biosynthesis I in Aliivibrio finisterrensis
Subsystem of Aliivibrio_finisterrensis_MAG_02_testmultiplegenomes (TheMEMOLab/SalmonMicrobialGenomeAtlas_SMGA), a genome-scale metabolic model of Aliivibrio finisterrensis. It holds 8 reactions and 12 genes.
The model file names no subsystems; reactions are grouped by the subsystem or pathway that their identifiers have in BiGG, VMH, KEGG or MetaCyc, so a group may be only a fragment of its pathway.

1. biotin synthase (R_rxn17731), EC 2.8.1.6
   2 S-Adenosyl-L-methionine + L-Cysteine + Dethiobiotin -> 2 L-Methionine + L-Alanine + Biotin + 2 5'-Deoxyadenosine  (cytosol)
   Genes: Aliivibrio_finisterrensis_MAG_02__testmultiplegenomes.RAST.CDS.5504

2. 3 oxo glutaryl acp methyl ester synthase (R_rxn47768)
   Malonyl-[acyl-carrier protein] + Malonyl-acp-methyl-ester <-> CO2 + ACP + 3-Ketoglutaryl-ACP-methyl-ester  (cytosol)
   Genes: Aliivibrio_finisterrensis_MAG_02__testmultiplegenomes.RAST.CDS.2904 or Aliivibrio_finisterrensis_MAG_02__testmultiplegenomes.RAST.CDS.3117 or (Aliivibrio_finisterrensis_MAG_02__testmultiplegenomes.RAST.CDS.2912 or Aliivibrio_finisterrensis_MAG_02__testmultiplegenomes.RAST.CDS.3453) or Aliivibrio_finisterrensis_MAG_02__testmultiplegenomes.RAST.CDS.4407 or Aliivibrio_finisterrensis_MAG_02__testmultiplegenomes.RAST.CDS.3357

3. 3 oxo glutaryl acp methyl ester reductase (R_rxn21857), EC 1.1.1.100
   H+ + NADPH + 3-Ketoglutaryl-ACP-methyl-ester <-> NADP+ + 3-Hydroxyglutaryl-ACP-methyl-ester  (cytosol)
   Genes: (Aliivibrio_finisterrensis_MAG_02__testmultiplegenomes.RAST.CDS.4409 or Aliivibrio_finisterrensis_MAG_02__testmultiplegenomes.RAST.CDS.3116) or Aliivibrio_finisterrensis_MAG_02__testmultiplegenomes.RAST.CDS.3455

4. RXN 11477c (R_rxn21858), EC 4.2.1.59
   3-Hydroxyglutaryl-ACP-methyl-ester -> H2O + Enoylglutaryl-ACP-methyl-esters  (cytosol)
   Genes: Aliivibrio_finisterrensis_MAG_02__testmultiplegenomes.RAST.CDS.3319

5. RXN 11478c (R_rxn21859), EC 1.3.1.10
   H+ + NADPH + Enoylglutaryl-ACP-methyl-esters <-> NADP+ + Glutaryl-ACP-methyl-esters  (cytosol)
   Genes: Aliivibrio_finisterrensis_MAG_02__testmultiplegenomes.RAST.CDS.2874

6. RXN 11479c (R_rxn21860), EC 2.3.1.41
   Malonyl-[acyl-carrier protein] + Glutaryl-ACP-methyl-esters -> CO2 + ACP + 3-Ketopimeloyl-ACP-methyl-esters  (cytosol)
   Genes: Aliivibrio_finisterrensis_MAG_02__testmultiplegenomes.RAST.CDS.2904 or Aliivibrio_finisterrensis_MAG_02__testmultiplegenomes.RAST.CDS.4407 or Aliivibrio_finisterrensis_MAG_02__testmultiplegenomes.RAST.CDS.3357 or Aliivibrio_finisterrensis_MAG_02__testmultiplegenomes.RAST.CDS.3117

7. 3 oxo pimeloyl acp methyl ester reductase (R_rxn21861), EC 1.1.1.100
   H+ + NADPH + 3-Ketopimeloyl-ACP-methyl-esters <-> NADP+ + 3-hydroxypimeloyl-ACP-methyl-esters  (cytosol)
   Genes: (Aliivibrio_finisterrensis_MAG_02__testmultiplegenomes.RAST.CDS.3116 or Aliivibrio_finisterrensis_MAG_02__testmultiplegenomes.RAST.CDS.4409) or Aliivibrio_finisterrensis_MAG_02__testmultiplegenomes.RAST.CDS.3455

8. RXN 11481c (R_rxn21862), EC 4.2.1.59
   3-hydroxypimeloyl-ACP-methyl-esters -> H2O + Enoylpimeloyl-ACP-methyl-esters  (cytosol)
   Genes: Aliivibrio_finisterrensis_MAG_02__testmultiplegenomes.RAST.CDS.3319